MapMan bin: Photosynthesis > photophosphorylation > cytochrome b6/f complex > Rieske iron-sulfur component PetC
Species: Malus domestica
Database: MapMan bin assignment (PLAZA 5.0)
Identifier: 1.1.2.3
Parent bin: Photosynthesis > photophosphorylation > cytochrome b6/f complex

Genes assigned to this bin (3):
- MD09G1098300
- MD10G1189200
- MD17G1086300
